Type IV secretion system in Oceanobacillus iheyensis HTE831

Genome GCF_000011245.1 (Bacilli); 1 of 18 orthologous groups present.

- TraF, Type IV secretion/DNA transfer system protease TraF (COG4959): OB_RS07970 (WP_011065938.1, 193 aa)
Not found in this genome: VirB1 (COG6031), VirB2 (COG3838), VirB3 (COG3702), VirB4 (COG3451), VirB5 (COG6032), VirB6 (COG3704), VirB7 (COG6033), VirB8 (COG3736), VirB9 (COG3504), VirB10 (COG2948), VirB11 (COG0630), VirD2 (COG3843), VirD4 (COG3505), VirJ (COG3946), TrbD (COG5268), TrbF (COG3701), TrbL (COG3846)
